Organism: Escherichia coli 55989. Proteins placed by automatic annotation (unreviewed entries).

Sub-pathway: XMP from IMP
Step 1 of 1: IMP dehydrogenase (EC 1.1.1.205). Genes: guaB (EC55989_2793, B7LCP8)
  IMP + NAD(+) + H2O = XMP + NADH + H(+) [RHEA:11708]

Pathway: XMP biosynthesis via de novo pathway (purine metabolism) in Escherichia coli 55989.
